MapMan bin: Phytohormone action > ethylene > perception and signal transduction > receptor regulatory factor (TRP1)
Species: Oryza sativa Kitaake
Database: MapMan bin assignment (PLAZA 5.0)
Identifier: 11.5.2.3
Parent bin: Phytohormone action > ethylene > perception and signal transduction

Genes assigned to this bin (1):
- OsKitaake10g138300
